Lipoprotein biosynthesis (diacylglyceryl transfer) in beta proteobacterium KB13

Class: Protein modification. Proteins placed by automatic annotation (unreviewed entries).

Member: phosphatidylglycerol--prolipoprotein diacylglyceryl transferase (EC 2.5.1.145). Genes: lgt (KB13_70, B6BV43)
  L-cysteinyl-[prolipoprotein] + a 1,2-diacyl-sn-glycero-3-phospho-(1'-sn-glycerol) = an S-1,2-diacyl-sn-glyceryl-L-cysteinyl-[prolipoprotein] + sn-glycerol 1-phosphate + H(+) [RHEA:56712]
